Organism: Mus musculus (translated from human by orthology)
Modification: phosphorylation
Evidence: text mining, prediction, high-throughput screens or automatic expansion of pathway diagrams; not curated as such by hand; the effect may be indirect

Proteins and sites reported downstream:
Fgfr1: Tyr463 [Reactome]; Tyr583 [Reactome]; Tyr585 [Reactome]; Tyr653 [Reactome]; Tyr654 [Reactome]; Tyr730 [Reactome]; Tyr766 [Reactome]; Tyr776 [Reactome]

Upstream protein: Fgf6
Protein name: Fibroblast growth factor 6